L-kynurenine degradation in Lishizhenia tianjinensis

Class: Amino-acid degradation. Proteins placed by automatic annotation (unreviewed entries).

Sub-pathway: L-alanine and anthranilate from L-kynurenine
Step 1 of 1: kynureninase (EC 3.7.1.3). Genes: kynU (SAMN05216474_2728, A0A1I7BE65)
  L-kynurenine + H2O = anthranilate + L-alanine + H(+) [RHEA:16813]
  3-hydroxy-L-kynurenine + H2O = 3-hydroxyanthranilate + L-alanine + H(+) [RHEA:25143]
